# Protein homeostasis > ubiquitin-proteasome system > 26S proteasome > regulation

Organism: Trifolium pratense
Source: MapMan bin assignment (PLAZA 5.0)

Protein homeostasis > ubiquitin-proteasome system > 26S proteasome > regulation > regulatory protein (PTRE1) (1):
- TPR.G34923

Identifier: 19.2.5.3
Parent bin: Protein homeostasis > ubiquitin-proteasome system > 26S proteasome
Child terms with annotated genes: Protein homeostasis > ubiquitin-proteasome system > 26S proteasome > regulation > regulatory protein (PTRE1) (1)
